MapMan bin: Protein modification > phosphorylation > STE protein kinase superfamily > protein kinase (MAP4K)
Species: Gossypium hirsutum
Database: MapMan bin assignment (PLAZA 5.0)
Identifier: 18.4.2.3
Parent bin: Protein modification > phosphorylation > STE protein kinase superfamily

Genes assigned to this bin (35):
- Gohir.A10G127011
- Gohir.A13G146700
- Gohir.D09G026200
- Gohir.D09G226100
- Gohir.A03G104900
- Gohir.D10G087432
- Gohir.D12G240900
- Gohir.D02G130100
- Gohir.A01G061500
- Gohir.A04G035100
- Gohir.A13G150300
- Gohir.D01G048100
- Gohir.D10G138760
- Gohir.D05G145700
- Gohir.D12G163700
- Gohir.A11G067100
- Gohir.D11G018800
- Gohir.A05G143300
- Gohir.A12G160300
- Gohir.A12G239700
- Gohir.A10G126974
- Gohir.D10G139750
- Gohir.A09G026700
- Gohir.A08G081600
- Gohir.A09G224300
- Gohir.A11G019100
- Gohir.D10G049800
- Gohir.D11G071000
- Gohir.A10G049200
- Gohir.D08G123200
- Gohir.D05G348300
- Gohir.A10G103300
- Gohir.A10G126937
- Gohir.D13G154600
- Gohir.D10G139601
